Fatty acid degradation - Nocardia yamanashiensis
KEGG pathway nya00071
Organism: Nocardia yamanashiensis (Prokaryotes > Bacteria > Actinomycetota > Nocardia)
Genes are placed on KEGG's reference pathway by orthology. The organism may not use every step.
Class: Metabolism > Lipid metabolism

beta-Oxidation (module M00087, complete in this genome)
1. Palmitoyl-CoA => trans-Hexadec-2-enoyl-CoA. Palmitoyl-CoA + FAD <=> trans-Hexadec-2-enoyl-CoA + FADH2 (R01279, EC 1.3.3.6, 1.3.8.7, 1.3.8.8). Catalysed by acyl-CoA oxidase: LTV02_08245, LTV02_14385; acyl-CoA dehydrogenase: LTV02_37555, LTV02_37580, LTV02_09380, LTV02_14240, LTV02_19665, LTV02_22270, LTV02_22280, LTV02_29150, LTV02_33455, LTV02_33635; long-chain-acyl-CoA dehydrogenase: LTV02_35835, LTV02_03025, LTV02_34210.
2. trans-Hexadec-2-enoyl-CoA <=> (S)-3-Hydroxyhexadecanoyl-CoA. (S)-3-Hydroxyhexadecanoyl-CoA <=> trans-Hexadec-2-enoyl-CoA + H2O (R04738, EC 4.2.1.17). Catalysed by enoyl-CoA hydratase: LTV02_25515, LTV02_04645, LTV02_00115; 3-hydroxyacyl-CoA dehydrogenase / enoyl-CoA hydratase / 3-hydroxybutyryl-CoA epimerase: LTV02_37545, LTV02_30160.
3. (S)-3-Hydroxyhexadecanoyl-CoA <=> 3-Oxopalmitoyl-CoA. (S)-3-Hydroxyhexadecanoyl-CoA + NAD+ <=> 3-Oxopalmitoyl-CoA + NADH + H+ (R04737, EC 1.1.1.35). Catalysed by 3-hydroxyacyl-CoA dehydrogenase / enoyl-CoA hydratase / 3-hydroxybutyryl-CoA epimerase: LTV02_37545, LTV02_30160.
4. 3-Oxopalmitoyl-CoA <=> Tetradecanoyl-CoA + Acetyl-CoA. Tetradecanoyl-CoA + Acetyl-CoA <=> CoA + 3-Oxopalmitoyl-CoA (R03991, EC 2.3.1.16). Catalysed by acetyl-CoA acyltransferase: LTV02_10525, LTV02_20180, LTV02_20575, LTV02_32420, LTV02_26210.
5. Tetradecanoyl-CoA => trans-Tetradec-2-enoyl-CoA. Tetradecanoyl-CoA + FAD <=> trans-Tetradec-2-enoyl-CoA + FADH2 (R03990, EC 1.3.3.6, 1.3.8.7, 1.3.8.8). Catalysed by acyl-CoA oxidase: LTV02_08245, LTV02_14385; acyl-CoA dehydrogenase: LTV02_37555, LTV02_37580, LTV02_09380, LTV02_14240, LTV02_19665, LTV02_22270, LTV02_22280, LTV02_29150, LTV02_33455, LTV02_33635; long-chain-acyl-CoA dehydrogenase: LTV02_35835, LTV02_03025, LTV02_34210.
6. trans-Tetradec-2-enoyl-CoA <=> (S)-3-Hydroxytetradecanoyl-CoA. (S)-3-Hydroxytetradecanoyl-CoA <=> trans-Tetradec-2-enoyl-CoA + H2O (R04740, EC 4.2.1.17). Catalysed by enoyl-CoA hydratase: LTV02_25515, LTV02_04645, LTV02_00115; 3-hydroxyacyl-CoA dehydrogenase / enoyl-CoA hydratase / 3-hydroxybutyryl-CoA epimerase: LTV02_37545, LTV02_30160.
7. (S)-3-Hydroxytetradecanoyl-CoA <=> 3-Oxotetradecanoyl-CoA. (S)-3-Hydroxytetradecanoyl-CoA + NAD+ <=> 3-Oxotetradecanoyl-CoA + NADH (R04739, EC 1.1.1.35). Catalysed by 3-hydroxyacyl-CoA dehydrogenase / enoyl-CoA hydratase / 3-hydroxybutyryl-CoA epimerase: LTV02_37545, LTV02_30160.
8. 3-Oxotetradecanoyl-CoA <=> Lauroyl-CoA + Acetyl-CoA. Lauroyl-CoA + Acetyl-CoA <=> CoA + 3-Oxotetradecanoyl-CoA (R03858, EC 2.3.1.16). Catalysed by acetyl-CoA acyltransferase: LTV02_10525, LTV02_20180, LTV02_20575, LTV02_32420, LTV02_26210.
9. Lauroyl-CoA => 2-trans-Dodecenoyl-CoA. Lauroyl-CoA + FAD <=> 2-trans-Dodecenoyl-CoA + FADH2 (R03857, EC 1.3.3.6, 1.3.8.7, 1.3.8.8). Catalysed by acyl-CoA oxidase: LTV02_08245, LTV02_14385; acyl-CoA dehydrogenase: LTV02_37555, LTV02_37580, LTV02_09380, LTV02_14240, LTV02_19665, LTV02_22270, LTV02_22280, LTV02_29150, LTV02_33455, LTV02_33635; long-chain-acyl-CoA dehydrogenase: LTV02_35835, LTV02_03025, LTV02_34210.
10. 2-trans-Dodecenoyl-CoA <=> (S)-3-Hydroxydodecanoyl-CoA. (S)-3-Hydroxydodecanoyl-CoA <=> 2-trans-Dodecenoyl-CoA + H2O (R04170, EC 4.2.1.17). Catalysed by enoyl-CoA hydratase: LTV02_25515, LTV02_04645, LTV02_00115; 3-hydroxyacyl-CoA dehydrogenase / enoyl-CoA hydratase / 3-hydroxybutyryl-CoA epimerase: LTV02_37545, LTV02_30160.
11. (S)-3-Hydroxydodecanoyl-CoA <=> 3-Oxododecanoyl-CoA. (S)-3-Hydroxydodecanoyl-CoA + NAD+ <=> 3-Oxododecanoyl-CoA + NADH + H+ (R04741, EC 1.1.1.35). Catalysed by 3-hydroxyacyl-CoA dehydrogenase / enoyl-CoA hydratase / 3-hydroxybutyryl-CoA epimerase: LTV02_37545, LTV02_30160.
12. 3-Oxododecanoyl-CoA <=> Decanoyl-CoA + Acetyl-CoA. Decanoyl-CoA + Acetyl-CoA <=> CoA + 3-Oxododecanoyl-CoA (R04742, EC 2.3.1.16). Catalysed by acetyl-CoA acyltransferase: LTV02_10525, LTV02_20180, LTV02_20575, LTV02_32420, LTV02_26210.
13. Decanoyl-CoA => trans-Dec-2-enoyl-CoA. Decanoyl-CoA + FAD <=> trans-Dec-2-enoyl-CoA + FADH2 (R04754, EC 1.3.3.6, 1.3.8.7, 1.3.8.8). Catalysed by acyl-CoA oxidase: LTV02_08245, LTV02_14385; acyl-CoA dehydrogenase: LTV02_37555, LTV02_37580, LTV02_09380, LTV02_14240, LTV02_19665, LTV02_22270, LTV02_22280, LTV02_29150, LTV02_33455, LTV02_33635; long-chain-acyl-CoA dehydrogenase: LTV02_35835, LTV02_03025, LTV02_34210.
14. trans-Dec-2-enoyl-CoA <=> (S)-Hydroxydecanoyl-CoA. (S)-Hydroxydecanoyl-CoA <=> trans-Dec-2-enoyl-CoA + H2O (R04744, EC 4.2.1.17). Catalysed by enoyl-CoA hydratase: LTV02_25515, LTV02_04645, LTV02_00115; 3-hydroxyacyl-CoA dehydrogenase / enoyl-CoA hydratase / 3-hydroxybutyryl-CoA epimerase: LTV02_37545, LTV02_30160.
15. (S)-Hydroxydecanoyl-CoA <=> 3-Oxodecanoyl-CoA. Reaction R04743. No gene is listed for this step.
16. 3-Oxodecanoyl-CoA <=> Octanoyl-CoA + Acetyl-CoA. Octanoyl-CoA + Acetyl-CoA <=> CoA + 3-Oxodecanoyl-CoA (R03778, EC 2.3.1.16). Catalysed by acetyl-CoA acyltransferase: LTV02_10525, LTV02_20180, LTV02_20575, LTV02_32420, LTV02_26210.
17. Octanoyl-CoA => trans-Oct-2-enoyl-CoA. Octanoyl-CoA + FAD <=> trans-Oct-2-enoyl-CoA + FADH2 (R03777, EC 1.3.3.6, 1.3.8.7, 1.3.8.8). Catalysed by acyl-CoA oxidase: LTV02_08245, LTV02_14385; acyl-CoA dehydrogenase: LTV02_37555, LTV02_37580, LTV02_09380, LTV02_14240, LTV02_19665, LTV02_22270, LTV02_22280, LTV02_29150, LTV02_33455, LTV02_33635; long-chain-acyl-CoA dehydrogenase: LTV02_35835, LTV02_03025, LTV02_34210.
18. trans-Oct-2-enoyl-CoA <=> (S)-3-Hydroxyoctanoyl-CoA. (S)-3-Hydroxyoctanoyl-CoA <=> trans-Oct-2-enoyl-CoA + H2O (R04746, EC 4.2.1.17). Catalysed by enoyl-CoA hydratase: LTV02_25515, LTV02_04645, LTV02_00115; 3-hydroxyacyl-CoA dehydrogenase / enoyl-CoA hydratase / 3-hydroxybutyryl-CoA epimerase: LTV02_37545, LTV02_30160.
19. (S)-3-Hydroxyoctanoyl-CoA <=> 3-Oxooctanoyl-CoA. (S)-3-Hydroxyoctanoyl-CoA + NAD+ <=> 3-Oxooctanoyl-CoA + NADH + H+ (R04745, EC 1.1.1.35). Catalysed by 3-hydroxyacyl-CoA dehydrogenase / enoyl-CoA hydratase / 3-hydroxybutyryl-CoA epimerase: LTV02_37545, LTV02_30160.
20. 3-Oxooctanoyl-CoA <=> Hexanoyl-CoA + Acetyl-CoA. Hexanoyl-CoA + Acetyl-CoA <=> CoA + 3-Oxooctanoyl-CoA (R04747, EC 2.3.1.16). Catalysed by acetyl-CoA acyltransferase: LTV02_10525, LTV02_20180, LTV02_20575, LTV02_32420, LTV02_26210.
21. Hexanoyl-CoA => trans-Hex-2-enoyl-CoA. Hexanoyl-CoA + FAD <=> trans-Hex-2-enoyl-CoA + FADH2 (R04751, EC 1.3.3.6, 1.3.8.7, 1.3.8.8). Catalysed by acyl-CoA oxidase: LTV02_08245, LTV02_14385; acyl-CoA dehydrogenase: LTV02_37555, LTV02_37580, LTV02_09380, LTV02_14240, LTV02_19665, LTV02_22270, LTV02_22280, LTV02_29150, LTV02_33455, LTV02_33635; long-chain-acyl-CoA dehydrogenase: LTV02_35835, LTV02_03025, LTV02_34210.
22. trans-Hex-2-enoyl-CoA <=> (S)-Hydroxyhexanoyl-CoA. (S)-Hydroxyhexanoyl-CoA <=> trans-Hex-2-enoyl-CoA + H2O (R04749, EC 4.2.1.17). Catalysed by enoyl-CoA hydratase: LTV02_25515, LTV02_04645, LTV02_00115; 3-hydroxyacyl-CoA dehydrogenase / enoyl-CoA hydratase / 3-hydroxybutyryl-CoA epimerase: LTV02_37545, LTV02_30160.
23. (S)-Hydroxyhexanoyl-CoA <=> 3-Oxohexanoyl-CoA. (S)-Hydroxyhexanoyl-CoA + NAD+ <=> 3-Oxohexanoyl-CoA + NADH + H+ (R04748, EC 1.1.1.35). Catalysed by 3-hydroxyacyl-CoA dehydrogenase / enoyl-CoA hydratase / 3-hydroxybutyryl-CoA epimerase: LTV02_37545, LTV02_30160.
24. 3-Oxohexanoyl-CoA <=> Butanoyl-CoA + Acetyl-CoA. Acetyl-CoA + Butanoyl-CoA <=> CoA + 3-Oxohexanoyl-CoA (R01177, EC 2.3.1.16, 2.3.1.9). Catalysed by acetyl-CoA C-acetyltransferase: LTV02_36110, LTV02_37550, LTV02_15330, LTV02_15340, LTV02_21955, LTV02_28690, LTV02_28705, LTV02_28780, LTV02_30165, LTV02_32025, LTV02_32825; acetyl-CoA acyltransferase: LTV02_10525, LTV02_20180, LTV02_20575, LTV02_32420, LTV02_26210.
25. Butanoyl-CoA => Crotonoyl-CoA. Butanoyl-CoA + FAD <=> FADH2 + Crotonoyl-CoA (R01175, EC 1.3.3.6, 1.3.8.7). Catalysed by acyl-CoA oxidase: LTV02_08245, LTV02_14385; acyl-CoA dehydrogenase: LTV02_37555, LTV02_37580, LTV02_09380, LTV02_14240, LTV02_19665, LTV02_22270, LTV02_22280, LTV02_29150, LTV02_33455, LTV02_33635.
26. Crotonoyl-CoA <=> (S)-3-Hydroxybutanoyl-CoA. (S)-3-Hydroxybutanoyl-CoA <=> Crotonoyl-CoA + H2O (R03026, EC 4.2.1.17). Catalysed by enoyl-CoA hydratase: LTV02_25515, LTV02_04645, LTV02_00115; 3-hydroxyacyl-CoA dehydrogenase / enoyl-CoA hydratase / 3-hydroxybutyryl-CoA epimerase: LTV02_37545, LTV02_30160.
27. (S)-3-Hydroxybutanoyl-CoA <=> Acetoacetyl-CoA. (S)-3-Hydroxybutanoyl-CoA + NAD+ <=> Acetoacetyl-CoA + NADH + H+ (R01975, EC 1.1.1.35). Catalysed by 3-hydroxyacyl-CoA dehydrogenase / enoyl-CoA hydratase / 3-hydroxybutyryl-CoA epimerase: LTV02_37545, LTV02_30160.
28. Acetoacetyl-CoA <=> Acetyl-CoA. 2 Acetyl-CoA <=> CoA + Acetoacetyl-CoA (R00238, EC 2.3.1.16, 2.3.1.9). Catalysed by acetyl-CoA C-acetyltransferase: LTV02_36110, LTV02_37550, LTV02_15330, LTV02_15340, LTV02_21955, LTV02_28690, LTV02_28705, LTV02_28780, LTV02_30165, LTV02_32025, LTV02_32825; acetyl-CoA acyltransferase: LTV02_10525, LTV02_20180, LTV02_20575, LTV02_32420, LTV02_26210.

Further reactions
Hexadecanoic acid <=> Palmitoyl-CoA. ATP + Hexadecanoic acid + CoA <=> AMP + Palmitoyl-CoA + Diphosphate (R01280, EC 6.2.1.3). Catalysed by long-chain-fatty-acid---CoA ligase: LTV02_02680, LTV02_12015, LTV02_16305, LTV02_17100, LTV02_21020, LTV02_22180, LTV02_34215.
(S)-3-Hydroxybutanoyl-CoA <=> (R)-3-Hydroxybutanoyl-CoA (R03276, EC 5.1.2.3). Catalysed by 3-hydroxyacyl-CoA dehydrogenase / enoyl-CoA hydratase / 3-hydroxybutyryl-CoA epimerase: LTV02_37545, LTV02_30160.
Glutaryl-CoA => Crotonoyl-CoA. Glutaryl-CoA + FAD <=> FADH2 + Crotonoyl-CoA + CO2 (R02487, EC 1.3.8.6). Catalysed by glutaryl-CoA dehydrogenase: LTV02_21910.
Primary alcohol <=> Aldehyde. Primary alcohol + NAD+ <=> Aldehyde + NADH + H+ (R00623, EC 1.1.1.1). Catalysed by alcohol dehydrogenase: LTV02_07670; alcohol dehydrogenase, propanol-preferring: LTV02_22035.
Aldehyde <=> Fatty acid. Aldehyde + NAD+ + H2O <=> Fatty acid + NADH + H+ (R00631, EC 1.2.1.3). Catalysed by aldehyde dehydrogenase (NAD+): LTV02_08665, LTV02_23000, LTV02_29795, LTV02_32745.
Fatty acid => omega-Hydroxy fatty acid. Fatty acid + Oxygen + 2 Reduced rubredoxin + 2 H+ <=> omega-Hydroxy fatty acid + 2 Oxidized rubredoxin + H2O (R01347, EC 1.14.15.3). Catalysed by alkane 1-monooxygenase: LTV02_14665, LTV02_20635.
Oxidized rubredoxin => Reduced rubredoxin. 2 Reduced rubredoxin + NAD+ + H+ <=> 2 Oxidized rubredoxin + NADH (R02000, EC 1.18.1.3). Catalysed by 3-phenylpropionate/trans-cinnamate dioxygenase ferredoxin reductase component: LTV02_14650, LTV02_18400, LTV02_38145.
Reduced rubredoxin + Alkane => Primary alcohol + Oxidized rubredoxin. Alkane + 2 Reduced rubredoxin + Oxygen + 2 H+ <=> 2 Oxidized rubredoxin + Primary alcohol + H2O (R02281, EC 1.14.15.3). Catalysed by alkane 1-monooxygenase: LTV02_14665, LTV02_20635.

Modules complete in this genome
beta-Oxidation, acyl-CoA synthesis (M00086)
beta-Oxidation (M00087)
